L-proline biosynthesis in Faecalicatena orotica

Class: Amino-acid biosynthesis. Proteins placed by automatic annotation (unreviewed entries).

Sub-pathway: L-glutamate 5-semialdehyde from L-glutamate
Step 1 of 2: glutamate 5-kinase (EC 2.7.2.11). Genes: proB (A8806_11530, A0A2Y9BJY5)
  L-glutamate + ATP = L-glutamyl 5-phosphate + ADP [RHEA:14877]
Step 2 of 2: glutamate-5-semialdehyde dehydrogenase (EC 1.2.1.41). Genes: proA (A8806_11531, A0A2Y9BIJ3)
  L-glutamate 5-semialdehyde + phosphate + NADP(+) = L-glutamyl 5-phosphate + NADPH + H(+) [RHEA:19541]

Sub-pathway: L-proline from L-glutamate 5-semialdehyde
Step 1 of 1: pyrroline-5-carboxylate reductase (EC 1.5.1.2). Genes: proC (A8806_108217, A0A2Y9BG81)
  L-proline + NAD(+) = (S)-1-pyrroline-5-carboxylate + NADH + 2 H(+) [RHEA:14105]
  L-proline + NADP(+) = (S)-1-pyrroline-5-carboxylate + NADPH + 2 H(+) [RHEA:14109]
Step 1 of 1: pyrroline-5-carboxylate reductase (EC 1.5.1.2). Genes: proC (A8806_102353, A0A2Y9BEH1)
  L-proline + NADP(+) = (S)-1-pyrroline-5-carboxylate + NADPH + 2 H(+) [RHEA:14109]
  L-proline + NAD(+) = (S)-1-pyrroline-5-carboxylate + NADH + 2 H(+) [RHEA:14105]
